Target: TCTE1
Organism: Homo sapiens
Evidence: text mining, prediction, high-throughput screens or automatic expansion of pathway diagrams; not curated as such by hand
Identifier: Q5JU00
Protein name: Dynein regulatory complex subunit 5

Text-mined or predicted regulation:
- Transcription factors without a cited paper, each regulates transcription of TCTE1: EGR1, HIF1A [PAZAR, DoRothEA confidence D]

Intercellular roles and location: intracellular